UDP-alpha-D-glucuronate biosynthesis in Amnibacterium setariae

Class: Nucleotide-sugar biosynthesis. Proteins placed by automatic annotation (unreviewed entries).

Sub-pathway: UDP-alpha-D-glucuronate from UDP-alpha-D-glucose
Step 1 of 1: UDP-glucose 6-dehydrogenase (EC 1.1.1.22). Genes: D1781_15555 (A0A3A1TX77)
  UDP-alpha-D-glucose + 2 NAD(+) + H2O = UDP-alpha-D-glucuronate + 2 NADH + 3 H(+) [RHEA:23596]
